Organism: Chlamydomonas incerta. Proteins placed by automatic annotation (unreviewed entries).

Sub-pathway: alpha-D-mannose 1-phosphate from D-fructose 6-phosphate
Step 1 of 2: mannose-6-phosphate isomerase (EC 5.3.1.8). Genes: HXX76_005916 (A0A835T6S7)
  D-mannose 6-phosphate = D-fructose 6-phosphate [RHEA:12356]
Step 2 of 2: phosphomannomutase (EC 5.4.2.8). Genes: HXX76_002337 (A0A835S9B3)
  alpha-D-mannose 1-phosphate = D-mannose 6-phosphate [RHEA:11140]

Not placed at a step:
Other members. Genes: HXX76_007873 (A0A835SYM9)

Pathway: GDP-alpha-D-mannose biosynthesis (nucleotide-sugar biosynthesis) in Chlamydomonas incerta.
